EMBL GEMs Bifidobacterium reuteri DSM 23975: Polyprenyl Metabolism
Organism: Bifidobacterium reuteri DSM 23975
5 reactions and 2 genes.
The model file names no subsystems; reactions are grouped by the subsystem or pathway that their identifiers have in BiGG, VMH, KEGG or MetaCyc, so a group may be only a fragment of its pathway.

reaction | equation | compartment | EC | gene rule | PMID
DCPDPS | Farnesyl diphosphate + 7 Isopentenyl diphosphate → 7 Diphosphate + (E,E,E,E,E,E,E,Z,Z) Decaprenyl diphosphate | cytosol | - | - | -
UDPDPS2 | Isopentenyl diphosphate + (E,E,E,E,E,E,E,Z,Z) Decaprenyl diphosphate → Diphosphate + Undecaprenyl diphosphate | cytosol | - | WP_044090001.1 | -
DPPS: Decaprenyl synthase | Farnesyl diphosphate + 7 Isopentenyl diphosphate → 7 Diphosphate + All trans Decaprenyl diphosphate | cytosol | 2.5.1.91 | - | -
UDPDPS: Undecaprenyl-diphosphate synthase | Isopentenyl diphosphate + All trans Decaprenyl diphosphate → Diphosphate + Undecaprenyl diphosphate | cytosol | - | WP_044090001.1 | -
MECDPDH: 2C-methyl-D-erythritol 2,4 cyclodiphosphate dehydratase | 2-C-methyl-D-erythritol 2,4-cyclodiphosphate + H+ → 1-hydroxy-2-methyl-2-(E)-butenyl 4-diphosphate + H2O | cytosol | - | WP_044090061.1 | -

Genes: WP_044090061.1, WP_044090001.1